MapMan bin: Nucleotide metabolism > purines > GMP biosynthesis > AMP deaminase activities
Species: Solanum tuberosum
Database: MapMan bin assignment (PLAZA 5.0)
Identifier: 6.1.2.1
Parent bin: Nucleotide metabolism > purines > GMP biosynthesis
Child terms with annotated genes: Nucleotide metabolism > purines > GMP biosynthesis > AMP deaminase activities > membrane-associated AMP deaminase (FAC1) (2); Nucleotide metabolism > purines > GMP biosynthesis > AMP deaminase activities > N6-methylated-AMP deaminase (MAPDA/ADAL) (1)

Nucleotide metabolism > purines > GMP biosynthesis > AMP deaminase activities > membrane-associated AMP deaminase (FAC1) (2):
- LOC102580386 (AMP deaminase)
- PGSC0003DMG400017636

Nucleotide metabolism > purines > GMP biosynthesis > AMP deaminase activities > N6-methylated-AMP deaminase (MAPDA/ADAL) (1):
- LOC102596118 (adenosine deaminase-like protein)
